L-phenylalanine biosynthesis in Cellulomonas marina

Class: Amino-acid biosynthesis. Proteins placed by automatic annotation (unreviewed entries).

Sub-pathway: phenylpyruvate from prephenate
Step 1 of 1: prephenate dehydratase (EC 4.2.1.51). Genes: pheA (SAMN05421867_10660, A0A1I0XXP5)
  prephenate + H(+) = 3-phenylpyruvate + CO2 + H2O [RHEA:21648]
